L-homoserine biosynthesis

Organism: Amaranthus hypochondriacus
Source: AhypochondriacusCyc enzyme list, placed on PMN pathways by enzyme name (computationally predicted pathway/genome database)

Identifier: HOMOSERSYN-PWY
Pathway class: Other Amino Acid Biosynthesis
Part of: superpathway of L-threonine biosynthesis; superpathway of L-isoleucine biosynthesis I; superpathway of L-lysine, L-threonine and L-methionine biosynthesis II
Linked pathways: L-homoserine -> L-methionine biosynthesis I -> L-threonine biosynthesis; L-homoserine -> L-threonine biosynthesis -> L-methionine biosynthesis I; L-aspartate -> L-aspartate biosynthesis
Evidence in the reference record: experimental

Summary (from the reference record of this pathway):
General Background: The amino-acid L-aspartate is central to the synthesis of several other amino-acids (see superpathway of lysine, threonine and methionine biosynthesis II), amongst those are L-threonine and L-methionine. Both of these compounds are synthesized from L-homoserine via O-phospho-L-homoserine. The pathway presented here shows the conversion of L-aspartate into O-phospho-L-homoserine. Although this pathway is composed of three catalytic steps, in bacteria and plant, the first (EC 2.7.2.4) and third (EC 1.1.1.3) of these steps are catalyzed by a multifunctional enzyme [PMID 16216875].

Reactions in order:
1. L-aspartate + ATP => L-aspartyl-4-phosphate + ADP (EC 2.7.2.4; ASPARTATEKIN-RXN)
   enzyme: aspartate kinase, encoded by AH011876, AH004625
2. L-aspartyl-4-phosphate + NADPH + H+ <=> L-aspartate 4-semialdehyde + phosphate + NADP+ (EC 1.2.1.11; ASPARTATE-SEMIALDEHYDE-DEHYDROGENASE-RXN)
   enzyme: aspartate-semialdehyde dehydrogenase, encoded by AH008567
3. L-aspartate 4-semialdehyde + NAD(P)H + H+ => L-homoserine + NAD(P)+ (EC 1.1.1.3; HOMOSERDEHYDROG-RXN)
   enzyme: homoserine dehydrogenase, encoded by AH013889, AH013888, AH011876

Genes (5): AH011876, AH004625, AH008567, AH013889, AH013888
